Organism: Halomonas elongata DSM 2581, genome GCF_000196875.2 (Gammaproteobacteria); 17 of 27 orthologous groups of one pathway present.

- FimT, Type IV pilus assembly protein FimT or FimU (COG4970): HELO_RS01695 (WP_013331080.1, 184 aa)
- GspC, Type II secretion system/type IV pili GspC/PulC/PilP protein, contains PDZ domain (COG3031): HELO_RS12200 (WP_013332974.1, 158 aa)
- GspD, Type II/type III secretion systems/type IV pilus secretin GspD/PulD/PilQ/YscC/InvG/EscC/HrcC,GspD/ SctC family (COG1450): HELO_RS09745 (WP_013332526.1, 749 aa), HELO_RS12205 (WP_013332975.1, 700 aa)
- GspE, Type II secretion system/type IV pilus assembly ATPase GspE/PulE/PilB (COG2804): HELO_RS09795 (WP_013332535.1, 564 aa), HELO_RS10910 (WP_232519594.1, 582 aa), HELO_RS12210 (WP_013332976.1, 494 aa)
- GspF, Type II secretion system/type IV pilus membrane platform protein GspF/PulF/PilC (COG1459): HELO_RS09790 (WP_013332534.1, 399 aa), HELO_RS10915 (WP_013332726.1, 408 aa), HELO_RS12215 (WP_013332977.1, 400 aa)
- GspL, Type II secretion system/type IV pilus alignment protein GspL/PulL/PilM (COG4972): HELO_RS09760 (WP_041602062.1, 356 aa), HELO_RS15120 (WP_013333516.1, 342 aa)
- GspM, Type II secretion system/type IV pilus alignment protein GspM/PulM/PilN (COG3166): HELO_RS15115 (WP_013333515.1, 182 aa)
- GspO, Type II secretion system/type IV prepilin peptidase GspO/PulO/PilD (COG1989): HELO_RS09435 (WP_013332466.1, 283 aa)
- GspO, Type II secretion system/type IV prepilin peptidase GspO/PulO/PilD (COG2165): HELO_RS09785 (WP_013332533.1, 140 aa), HELO_RS12220 (WP_013332978.1, 147 aa), HELO_RS12225 (WP_013332979.1, 177 aa), HELO_RS12230 (WP_013332980.1, 123 aa)
- PulJ, Type II secretion system protein PulJ/XcpW (COG4795): HELO_RS09770 (WP_013332531.1, 205 aa), HELO_RS12235 (WP_049786233.1, 199 aa)
- PilO, Type II secretion system/type IV pilus alignment protein PilO (COG3167): HELO_RS15110 (WP_013333514.1, 205 aa)
- PilA, Type IV pilus major pilin PilA (COG4969): HELO_RS19400 (WP_157953440.1, 122 aa)
- PilE, Type IV pilus minor pilin/pseudopilin PilE (COG4968): HELO_RS01675 (WP_013331076.1, 135 aa)
- PilF, Type IV pilus assembly pilotin PilF, contains TPR repeats (COG3063): HELO_RS02055 (WP_013331144.1, 240 aa), HELO_RS03790 (WP_013331466.1, 211 aa)
- PilT, Type IV pilus retraction ATPase PilT/PilU (COG2805): HELO_RS17095 (WP_013333867.1, 344 aa)
- PilW, Type IV pilus minor pilin/pseudopilin PilW (COG4966): HELO_RS01685 (WP_013331078.1, 157 aa)
- PilX, Type IV pilus assembly protein PilX (COG4726): HELO_RS01690 (WP_013331079.1, 347 aa)
Not found in this genome: EpsS (COG6003), GspN (COG6001), GspS (COG6002), ComE (COG4796), FimV (COG3170), PilJ (COG6004), PilV (COG4967), PilY1 (COG3419), PilX2 (COG6006), PilY2 (COG6005)

Pathway or system: Type II secretion/Type IV pili.
